A KEGG organism pathway
Organism: Streptomyces stoeckheimensis (Prokaryotes > Bacteria > Actinomycetota > Streptomyces)
Projected from a reference pathway through KEGG orthologs, so not all of it need apply to this organism.
Only part of this genome's gene assignments is listed here.

[Reactions]
  dTDP-glucose => dTDP-4-oxo-6-deoxy-D-glucose. dTDP-glucose <=> dTDP-4-oxo-6-deoxy-D-glucose + H2O (R06513, EC 4.2.1.46). Catalysed by dTDP-glucose 4,6-dehydratase: rfbB (ACE1OC_16835), rfbB (ACE1OC_42395).

This pathway is Acarbose and validamycin biosynthesis - Streptomyces stoeckheimensis.
KEGG pathway ssto00525
Class: Metabolism > Biosynthesis of other secondary metabolites
